Regulon: Lus10027412.g targets
Species: Linum usitatissimum
Database: PlantRegMap
Method: promoter scan with the factor's binding motif, no further support

Genes with the motif in their promoter (759):
Lus10000041.g, Lus10000136.g, Lus10000305.g, Lus10000342.g, Lus10000346.g, Lus10000376.g, Lus10000436.g, Lus10000476.g, Lus10000498.g, Lus10000595.g, Lus10000625.g, Lus10000676.g, Lus10000726.g, Lus10000729.g, Lus10000825.g, Lus10000875.g, Lus10000876.g, Lus10000952.g, Lus10001134.g, Lus10001210.g, Lus10001324.g, Lus10001327.g, Lus10001399.g, Lus10001432.g, Lus10001532.g,
Lus10001539.g, Lus10001588.g, Lus10001623.g, Lus10001733.g, Lus10001786.g, Lus10001817.g, Lus10001876.g, Lus10001913.g, Lus10002013.g, Lus10002079.g, Lus10002152.g, Lus10002164.g, Lus10002232.g, Lus10002273.g, Lus10002298.g, Lus10002305.g, Lus10002343.g, Lus10002384.g, Lus10002469.g, Lus10002588.g, Lus10002622.g, Lus10002751.g, Lus10002993.g, Lus10003039.g, Lus10003086.g,
Lus10003110.g, Lus10003240.g, Lus10003245.g, Lus10003399.g, Lus10003501.g, Lus10003514.g, Lus10003604.g, Lus10003619.g, Lus10003990.g, Lus10004040.g, Lus10004041.g, Lus10004180.g, Lus10004181.g, Lus10004206.g, Lus10004270.g, Lus10004331.g, Lus10004350.g, Lus10004425.g, Lus10004473.g, Lus10004487.g, Lus10004568.g, Lus10004925.g, Lus10004960.g, Lus10005226.g, Lus10005316.g,
Lus10005335.g, Lus10005408.g, Lus10005430.g, Lus10005536.g, Lus10005547.g, Lus10005555.g, Lus10005573.g, Lus10005585.g, Lus10005640.g, Lus10005644.g, Lus10005858.g, Lus10005870.g, Lus10005950.g, Lus10006066.g, Lus10006214.g, Lus10006218.g, Lus10006267.g, Lus10006287.g, Lus10006316.g, Lus10006361.g, Lus10006581.g, Lus10006589.g, Lus10006616.g, Lus10006972.g, Lus10006991.g,
Lus10007156.g, Lus10007244.g, Lus10007253.g, Lus10007276.g, Lus10007394.g, Lus10007495.g, Lus10007518.g, Lus10007521.g, Lus10007524.g, Lus10007529.g, Lus10007602.g, Lus10007603.g, Lus10007645.g, Lus10007709.g, Lus10007905.g, Lus10007964.g, Lus10008085.g, Lus10008202.g, Lus10008215.g, Lus10008305.g, Lus10008323.g, Lus10008377.g, Lus10008511.g, Lus10008543.g, Lus10008597.g,
Lus10008705.g, Lus10008842.g, Lus10008906.g, Lus10008907.g, Lus10008985.g, Lus10009019.g, Lus10009079.g, Lus10009133.g, Lus10009149.g, Lus10009327.g, Lus10009335.g, Lus10009373.g, Lus10009424.g, Lus10009468.g, Lus10009514.g, Lus10009538.g, Lus10009611.g, Lus10009618.g, Lus10009629.g, Lus10009667.g, Lus10009751.g, Lus10009859.g, Lus10009890.g, Lus10009904.g, Lus10010012.g,
Lus10010094.g, Lus10010203.g, Lus10010210.g, Lus10010262.g, Lus10010343.g, Lus10010417.g, Lus10010422.g, Lus10010511.g, Lus10010597.g, Lus10010600.g, Lus10010642.g, Lus10010709.g, Lus10010741.g, Lus10010762.g, Lus10010854.g, Lus10010989.g, Lus10010999.g, Lus10011078.g, Lus10011109.g, Lus10011128.g, Lus10011189.g, Lus10011287.g, Lus10011462.g, Lus10011520.g, Lus10011558.g,
Lus10011567.g, Lus10011630.g, Lus10011720.g, Lus10011723.g, Lus10011792.g, Lus10011822.g, Lus10011941.g, Lus10011993.g, Lus10012034.g, Lus10012128.g, Lus10012129.g, Lus10012131.g, Lus10012132.g, Lus10012133.g, Lus10012134.g, Lus10012220.g, Lus10012223.g, Lus10012249.g, Lus10012277.g, Lus10012290.g, Lus10012423.g, Lus10012507.g, Lus10012510.g, Lus10012513.g, Lus10012537.g,
Lus10012568.g, Lus10012623.g, Lus10012650.g, Lus10012659.g, Lus10012683.g, Lus10012690.g, Lus10012784.g, Lus10012876.g, Lus10012907.g, Lus10012934.g, Lus10013035.g, Lus10013118.g, Lus10013186.g, Lus10013200.g, Lus10013214.g, Lus10013312.g, Lus10013327.g, Lus10013494.g, Lus10013513.g, Lus10013572.g, Lus10013593.g, Lus10013633.g, Lus10013663.g, Lus10013700.g, Lus10013730.g,
Lus10013835.g, Lus10013875.g, Lus10013876.g, Lus10013882.g, Lus10013897.g, Lus10013962.g, Lus10014003.g, Lus10014056.g, Lus10014152.g, Lus10014220.g, Lus10014307.g, Lus10014322.g, Lus10014378.g, Lus10014404.g, Lus10014493.g, Lus10014684.g, Lus10014752.g, Lus10014785.g, Lus10014792.g, Lus10014927.g, Lus10014935.g, Lus10014937.g, Lus10014950.g, Lus10015022.g, Lus10015136.g,
Lus10015313.g, Lus10015426.g, Lus10015434.g, Lus10015521.g, Lus10015555.g, Lus10015600.g, Lus10015619.g, Lus10015622.g, Lus10015646.g, Lus10015853.g, Lus10015978.g, Lus10015985.g, Lus10016069.g, Lus10016350.g, Lus10016419.g, Lus10016522.g, Lus10016545.g, Lus10016548.g, Lus10016621.g, Lus10016645.g, Lus10016710.g, Lus10016872.g, Lus10016884.g, Lus10016949.g, Lus10017041.g,
Lus10017122.g, Lus10017127.g, Lus10017244.g, Lus10017245.g, Lus10017350.g, Lus10017351.g, Lus10017401.g, Lus10017402.g, Lus10017404.g, Lus10017408.g, Lus10017422.g, Lus10017434.g, Lus10017435.g, Lus10017498.g, Lus10017502.g, Lus10017516.g, Lus10017565.g, Lus10017607.g, Lus10017608.g, Lus10017678.g, Lus10017722.g, Lus10017741.g, Lus10017757.g, Lus10017787.g, Lus10017834.g,
Lus10017905.g, Lus10017944.g, Lus10017976.g, Lus10017988.g, Lus10018008.g, Lus10018058.g, Lus10018077.g, Lus10018183.g, Lus10018184.g, Lus10018222.g, Lus10018223.g, Lus10018269.g, Lus10018326.g, Lus10018405.g, Lus10018412.g, Lus10018485.g, Lus10018491.g, Lus10018536.g, Lus10018621.g, Lus10018635.g, Lus10018885.g, Lus10018944.g, Lus10018945.g, Lus10019258.g, Lus10019262.g,
Lus10019272.g, Lus10019304.g, Lus10019324.g, Lus10019395.g, Lus10019397.g, Lus10019531.g, Lus10019603.g, Lus10019626.g, Lus10019644.g, Lus10019817.g, Lus10019920.g, Lus10019932.g, Lus10019945.g, Lus10020006.g, Lus10020029.g, Lus10020046.g, Lus10020116.g, Lus10020166.g, Lus10020243.g, Lus10020319.g, Lus10020362.g, Lus10020579.g, Lus10020580.g, Lus10020644.g, Lus10020652.g,
Lus10020820.g, Lus10020827.g, Lus10021004.g, Lus10021019.g, Lus10021046.g, Lus10021047.g, Lus10021108.g, Lus10021188.g, Lus10021200.g, Lus10021234.g, Lus10021327.g, Lus10021396.g, Lus10021434.g, Lus10021448.g, Lus10021479.g, Lus10021515.g, Lus10021542.g, Lus10021671.g, Lus10021717.g, Lus10021744.g, Lus10021769.g, Lus10021786.g, Lus10021791.g, Lus10021847.g, Lus10021967.g,
Lus10022159.g, Lus10022164.g, Lus10022241.g, Lus10022258.g, Lus10022279.g, Lus10022336.g, Lus10022385.g, Lus10022560.g, Lus10022584.g, Lus10022611.g, Lus10022616.g, Lus10022643.g, Lus10022675.g, Lus10022690.g, Lus10022691.g, Lus10022699.g, Lus10022732.g, Lus10022871.g, Lus10022924.g, Lus10022956.g, Lus10023006.g, Lus10023019.g, Lus10023115.g, Lus10023362.g, Lus10023367.g,
Lus10023368.g, Lus10023391.g, Lus10023528.g, Lus10023579.g, Lus10023637.g, Lus10023642.g, Lus10023664.g, Lus10023667.g, Lus10023698.g, Lus10023742.g, Lus10023846.g, Lus10023876.g, Lus10023894.g, Lus10023983.g, Lus10023994.g, Lus10024020.g, Lus10024098.g, Lus10024202.g, Lus10024260.g, Lus10024364.g, Lus10024428.g, Lus10024439.g, Lus10024529.g, Lus10024662.g, Lus10024690.g,
Lus10024696.g, Lus10024737.g, Lus10024766.g, Lus10024773.g, Lus10024825.g, Lus10024833.g, Lus10024894.g, Lus10024981.g, Lus10024984.g, Lus10024985.g, Lus10025053.g, Lus10025079.g, Lus10025087.g, Lus10025137.g, Lus10025149.g, Lus10025150.g, Lus10025187.g, Lus10025222.g, Lus10025249.g, Lus10025269.g, Lus10025311.g, Lus10025338.g, Lus10025404.g, Lus10025406.g, Lus10025441.g,
Lus10025483.g, Lus10025484.g, Lus10025630.g, Lus10025650.g, Lus10025671.g, Lus10025700.g, Lus10025713.g, Lus10025729.g, Lus10025737.g, Lus10025844.g, Lus10025888.g, Lus10025921.g, Lus10026030.g, Lus10026047.g, Lus10026117.g, Lus10026276.g, Lus10026301.g, Lus10026343.g, Lus10026371.g, Lus10026372.g, Lus10026410.g, Lus10026425.g, Lus10026426.g, Lus10026490.g, Lus10026502.g,
Lus10026549.g, Lus10026583.g, Lus10026656.g, Lus10026815.g, Lus10026865.g, Lus10026918.g, Lus10026924.g, Lus10026953.g, Lus10027007.g, Lus10027008.g, Lus10027023.g, Lus10027031.g, Lus10027049.g, Lus10027143.g, Lus10027147.g, Lus10027168.g, Lus10027368.g, Lus10027386.g, Lus10027475.g, Lus10027480.g, Lus10027543.g, Lus10027577.g, Lus10027732.g, Lus10027767.g, Lus10027848.g,
Lus10027851.g, Lus10027920.g, Lus10027997.g, Lus10028075.g, Lus10028124.g, Lus10028151.g, Lus10028152.g, Lus10028363.g, Lus10028469.g, Lus10028495.g, Lus10028580.g, Lus10028689.g, Lus10028734.g, Lus10028735.g, Lus10028780.g, Lus10028825.g, Lus10028841.g, Lus10028881.g, Lus10028898.g, Lus10028905.g, Lus10029027.g, Lus10029126.g, Lus10029194.g, Lus10029207.g, Lus10029223.g,
Lus10029231.g, Lus10029406.g, Lus10029410.g, Lus10029429.g, Lus10029435.g, Lus10029563.g, Lus10029659.g, Lus10029665.g, Lus10029789.g, Lus10029859.g, Lus10029889.g, Lus10029935.g, Lus10029976.g, Lus10030056.g, Lus10030248.g, Lus10030262.g, Lus10030289.g, Lus10030525.g, Lus10030531.g, Lus10030561.g, Lus10030694.g, Lus10030757.g, Lus10030941.g, Lus10031068.g, Lus10031138.g,
Lus10031145.g, Lus10031225.g, Lus10031254.g, Lus10031306.g, Lus10031388.g, Lus10031422.g, Lus10031452.g, Lus10031629.g, Lus10031650.g, Lus10031713.g, Lus10031752.g, Lus10031801.g, Lus10031837.g, Lus10031924.g, Lus10031926.g, Lus10031929.g, Lus10032006.g, Lus10032044.g, Lus10032192.g, Lus10032377.g, Lus10032416.g, Lus10032423.g, Lus10032496.g, Lus10032536.g, Lus10032557.g,
Lus10032696.g, Lus10032854.g, Lus10032974.g, Lus10032995.g, Lus10033031.g, Lus10033034.g, Lus10033080.g, Lus10033118.g, Lus10033138.g, Lus10033168.g, Lus10033319.g, Lus10033340.g, Lus10033365.g, Lus10033494.g, Lus10033495.g, Lus10033516.g, Lus10033548.g, Lus10033565.g, Lus10033566.g, Lus10033594.g, Lus10033957.g, Lus10033973.g, Lus10033991.g, Lus10034045.g, Lus10034165.g,
Lus10034232.g, Lus10034238.g, Lus10034270.g, Lus10034274.g, Lus10034275.g, Lus10034285.g, Lus10034496.g, Lus10034573.g, Lus10034580.g, Lus10034590.g, Lus10034650.g, Lus10034651.g, Lus10034670.g, Lus10034675.g, Lus10034699.g, Lus10034700.g, Lus10034815.g, Lus10034840.g, Lus10034995.g, Lus10035088.g, Lus10035090.g, Lus10035204.g, Lus10035282.g, Lus10035348.g, Lus10035450.g,
Lus10035528.g, Lus10035556.g, Lus10035610.g, Lus10035642.g, Lus10035702.g, Lus10035730.g, Lus10036038.g, Lus10036105.g, Lus10036120.g, Lus10036158.g, Lus10036186.g, Lus10036212.g, Lus10036275.g, Lus10036285.g, Lus10036299.g, Lus10036313.g, Lus10036415.g, Lus10036451.g, Lus10036464.g, Lus10036476.g, Lus10036622.g, Lus10036647.g, Lus10036674.g, Lus10036684.g, Lus10036717.g,
Lus10036784.g, Lus10036822.g, Lus10036824.g, Lus10036842.g, Lus10036857.g, Lus10037135.g, Lus10037211.g, Lus10037286.g, Lus10037370.g, Lus10037430.g, Lus10037448.g, Lus10037463.g, Lus10037494.g, Lus10037526.g, Lus10037530.g, Lus10037565.g, Lus10037608.g, Lus10037665.g, Lus10037666.g, Lus10037750.g, Lus10037761.g, Lus10038018.g, Lus10038068.g, Lus10038180.g, Lus10038216.g,
Lus10038239.g, Lus10038255.g, Lus10038256.g, Lus10038257.g, Lus10038393.g, Lus10038443.g, Lus10038488.g, Lus10038565.g, Lus10038597.g, Lus10038605.g, Lus10038652.g, Lus10038759.g, Lus10038779.g, Lus10038816.g, Lus10038847.g, Lus10038962.g, Lus10039126.g, Lus10039186.g, Lus10039190.g, Lus10039209.g, Lus10039234.g, Lus10039294.g, Lus10039556.g, Lus10039635.g, Lus10039666.g,
Lus10039700.g, Lus10039781.g, Lus10039819.g, Lus10039875.g, Lus10039939.g, Lus10039952.g, Lus10040040.g, Lus10040120.g, Lus10040123.g, Lus10040126.g, Lus10040194.g, Lus10040407.g, Lus10040497.g, Lus10040525.g, Lus10040552.g, Lus10040680.g, Lus10040681.g, Lus10040810.g, Lus10040813.g, Lus10040876.g, Lus10041073.g, Lus10041123.g, Lus10041162.g, Lus10041178.g, Lus10041200.g,
Lus10041278.g, Lus10041317.g, Lus10041389.g, Lus10041523.g, Lus10041553.g, Lus10041656.g, Lus10041818.g, Lus10041951.g, Lus10041976.g, Lus10042000.g, Lus10042039.g, Lus10042071.g, Lus10042099.g, Lus10042102.g, Lus10042140.g, Lus10042180.g, Lus10042187.g, Lus10042241.g, Lus10042286.g, Lus10042369.g, Lus10042458.g, Lus10042760.g, Lus10042828.g, Lus10042829.g, Lus10042852.g,
Lus10042873.g, Lus10042909.g, Lus10042993.g, Lus10043029.g, Lus10043141.g, Lus10043186.g, Lus10043253.g, Lus10043315.g, Lus10043437.g
